MapMan bin: External stimuli response > pathogen > defense mechanisms > defensin activities > defensin (PDF3)
Species: Triticum dicoccoides
Database: MapMan bin assignment (PLAZA 5.0)
Identifier: 26.9.3.2.3
Parent bin: External stimuli response > pathogen > defense mechanisms > defensin activities

Genes assigned to this bin (1):
- TRIDC6BG058630
